Organism: Pseudomonas kribbensis. Proteins placed by automatic annotation (unreviewed entries).

Member: 3-hydroxyisobutyrate dehydrogenase (EC 1.1.1.31). Genes: mmsB (DLD99_03850, A0A345RK16)
  3-hydroxy-2-methylpropanoate + NAD(+) = 2-methyl-3-oxopropanoate + NADH + H(+) [RHEA:17681]

Pathway: L-valine degradation (amino-acid degradation) in Pseudomonas kribbensis.
